# Glioma - Lynx rufus (bobcat)
KEGG pathway lruf05214
Organism: Lynx rufus (bobcat) (Eukaryotes > Animals > Mammals > Carnivora)
Projected from a reference pathway through KEGG orthologs, so not all of it need apply to this organism.
Class: Human Diseases > Cancer: specific types

Gliomas are the most common of the primary brain tumors and account for more than 40% of all central nervous system neoplasms. Gliomas include tumours that are composed predominantly of astrocytes (astrocytomas), oligodendrocytes (oligodendrogliomas), mixtures of various glial cells (for example,oligoastrocytomas) and ependymal cells (ependymomas). The most malignant form of infiltrating astrocytoma - glioblastoma multiforme (GBM) - is one of the most aggressive human cancers. GBM may develop de novo (primary glioblastoma) or by progression from low-grade or anaplastic astrocytoma (secondary glioblastoma). Primary glioblastomas develop in older patients and typically show genetic alterations (EGFR amplification, p16/INK4a deletion, and PTEN mutations) at frequencies of 24-34%. Secondary glioblastomas develop in younger patients and frequently show overexpression of PDGF and CDK4 as well as p53 mutations (65%) and loss of Rb playing major roles in such transformations. Loss of PTEN has been implicated in both pathways, although it is much more common in the pathogenesis of primary GBM.

## Interactions and regulation (reference wiring, genes placed by orthology)
Key: -> activation, -| inhibition, => induced expression, =| repressed expression, --- binding, -+- dissociation, ..> indirect effect, -/- lost interaction, ... state change.
EGF -> EGFR
EGFR -> PLCG1/PLCG2; SHC1 group (SHC1, SHC2, SHC3, SHC4) (phosphorylation)
EGFR -> PIK3CD group (PIK3CD, PIK3CB, PIK3CA, PIK3R3, PIK3R1, PIK3R2)
PLCG1/PLCG2 -> D-myo-Inositol 1,4,5-trisphosphate; Diacylglycerol
Diacylglycerol -> PRKCA/PRKCB/PRKCG
PRKCA/PRKCB/PRKCG -> HRAS/KRAS/NRAS (indirect effect)
HRAS/KRAS/NRAS -> BRAF/RAF1/ARAF; PIK3CD group
PIK3CD group -> Phosphatidylinositol-3,4,5-trisphosphate
Phosphatidylinositol-3,4,5-trisphosphate -> AKT3/AKT2/AKT1
AKT3/AKT2/AKT1 -> MTOR (phosphorylation)
BRAF/RAF1/ARAF -> MAP2K1/MAP2K2 (phosphorylation)
MAP2K1/MAP2K2 -> MAPK3/MAPK1 (phosphorylation)
SHC1 group -> GRB2
GRB2 -> SOS1/SOS2
SOS1/SOS2 -> HRAS/KRAS/NRAS
TGFA -> EGFR
PDGFA/PDGFB -> PDGFRA/PDGFRB
PDGFRA/PDGFRB -> PLCG1/PLCG2; SHC1 group (phosphorylation)
PDGFRA/PDGFRB -> PIK3CD group
IGF1 -> IGF1R
IGF1R -> PLCG1/PLCG2; SHC1 group (phosphorylation)
IGF1R -> PIK3CD group
Calcium cation -> CALM2 group (CALM2, CALML4, CALM3, CALM1, CALML6, 124502502 [CALM], 124502628 [CALM]); PRKCA/PRKCB/PRKCG
CALM2 group -> CAMK1D group (CAMK1D, CAMK1G, CAMK1, CAMK2G, CAMK2D, CAMK2A, CAMK2B, CAMK4)
CAMK1D group -> HRAS/KRAS/NRAS (indirect effect)
124525759 [CDKN2A] -/- MDM2
MDM2 -| TP53
TP53 => CDKN1A
CDKN1A -| the complex of CCND1 + CDK4/CDK6
the complex of CCND1 + CDK4/CDK6 phosphorylates RB1
RB1 -+- E2F1/E2F2/E2F3
PTEN -/- Phosphatidylinositol-3,4,5-trisphosphate
D-myo-Inositol 1,4,5-trisphosphate -> PLCG1/PLCG2
124525759 [CDKN2A] -/- the complex of CCND1 + CDK4/CDK6
TP53 -/- CDKN1A; GADD45A/GADD45B/GADD45G; BAX; BAK1; DDB2; POLK
the complex of CCND1 + CDK4/CDK6 phosphorylates RB1

## Genes
PIK3CD (124514827): phosphatidylinositol-4,5-bisphosphate 3-kinase catalytic subunit alpha/beta/delta [K00922; EC 2.7.1.153]
PIK3CB (124525968): phosphatidylinositol-4,5-bisphosphate 3-kinase catalytic subunit alpha/beta/delta [K00922; EC 2.7.1.153]
PIK3CA (124527077): phosphatidylinositol-4,5-bisphosphate 3-kinase catalytic subunit alpha/beta/delta [K00922; EC 2.7.1.153]
PTEN (124518602): phosphatidylinositol 3,4,5-trisphosphate 3-phosphatase and dual-specificity protein phosphatase PTEN [K01110; EC 3.1.3.16, 3.1.3.48, 3.1.3.67]
PLCG1 (124503060): phosphatidylinositol phospholipase C, gamma-1 [K01116; EC 3.1.4.11]
CDK4 (124501159): cyclin-dependent kinase 4 isoform X1 [K02089; EC 2.7.11.22]
CDK6 (124523204): cyclin-dependent kinase 6 [K02091; EC 2.7.11.22]
BAX (124510927): apoptosis regulator BAX [K02159]
124502502: calmodulin-like protein 3 [K02183]
124502628: calmodulin-like [K02183]
CALM2 (124503379): calmodulin-1 [K02183]
CALML4 (124508455): LOW QUALITY PROTEIN: calmodulin-like protein 4 [K02183]
CALM3 (124510996): calmodulin-1 [K02183]
CALM1 (124512578): calmodulin-1 [K02183]
CALML6 (124514424): LOW QUALITY PROTEIN: calmodulin-like protein 6 [K02183]
PIK3R3 (124514527): phosphoinositide-3-kinase regulatory subunit alpha/beta/delta [K02649]
PIK3R1 (124517840): phosphoinositide-3-kinase regulatory subunit alpha/beta/delta [K02649]
PIK3R2 (124523730): phosphoinositide-3-kinase regulatory subunit alpha/beta/delta [K02649]
PRKCA (124513500): protein kinase C alpha type isoform X1 [K02677; EC 2.7.11.13]
HRAS (124527565): GTPase HRas [K02833]
SOS1 (124504040): son of sevenless [K03099]
SOS2 (124512209): son of sevenless [K03099]
POLK (124518196): DNA polymerase kappa-like isoform X1 [K03511; EC 2.7.7.7]
EGF (124520329): epidermal growth factor [K04357]
PDGFA (124519341): platelet-derived growth factor subunit A [K04359]
EGFR (124523868): epidermal growth factor receptor isoform X1 [K04361; EC 2.7.10.1]
PDGFRA (124520247): platelet-derived growth factor receptor alpha isoform X1 [K04363; EC 2.7.10.1]
GRB2 (124513422): growth factor receptor-bound protein 2 [K04364]
BRAF (124524722): serine/threonine-protein kinase B-raf isoform X1 [K04365; EC 2.7.11.1]
RAF1 (124523760): RAF proto-oncogene serine/threonine-protein kinase isoform X1 [K04366; EC 2.7.11.1]
MAP2K1 (124508471): dual specificity mitogen-activated protein kinase kinase 1 [K04368; EC 2.7.12.2]
MAP2K2 (124524782): dual specificity mitogen-activated protein kinase kinase 2 isoform X1 [K04369; EC 2.7.12.2]
MAPK3 (124517731): mitogen-activated protein kinase 3 isoform X1 [K04371; EC 2.7.11.24]
MAPK1 (124519861): mitogen-activated protein kinase 1 [K04371; EC 2.7.11.24]
GADD45A (124515398): growth arrest and DNA damage-inducible protein GADD45 alpha [K04402]
GADD45B (124523614): growth arrest and DNA damage-inducible protein GADD45 beta [K04402]
GADD45G (124524872): growth arrest and DNA damage-inducible protein GADD45 gamma [K04402]
TP53 (124519563): cellular tumor antigen p53 isoform X1 [K04451]
AKT3 (124510270): RAC-gamma serine/threonine-protein kinase isoform X1 [K04456; EC 2.7.11.1]
AKT2 (124511119): RAC-beta serine/threonine-protein kinase [K04456; EC 2.7.11.1]
AKT1 (124512474): RAC-alpha serine/threonine-protein kinase [K04456; EC 2.7.11.1]
CCND1 (124506147): G1/S-specific cyclin-D1 [K04503]
CAMK2G (124506916): calcium/calmodulin-dependent protein kinase type II subunit gamma isoform X1 [K04515; EC 2.7.11.17]
CAMK2D (124520612): calcium/calmodulin-dependent protein kinase type II subunit delta isoform X1 [K04515; EC 2.7.11.17]
CAMK2A (124521364): calcium/calmodulin-dependent protein kinase type II subunit alpha-like [K04515; EC 2.7.11.17]
CAMK2B (124524655): calcium/calmodulin-dependent protein kinase type II subunit beta [K04515; EC 2.7.11.17]
IGF1R (124517265): insulin-like growth factor 1 receptor isoform X1 [K05087; EC 2.7.10.1]
PDGFRB (124507266): platelet-derived growth factor receptor beta isoform X1 [K05089; EC 2.7.10.1]
IGF1 (124502456): insulin-like growth factor 1 [K05459]
PLCG2 (124511524): phosphatidylinositol phospholipase C, gamma-2 [K05859; EC 3.1.4.11]
CAMK4 (124519754): calcium/calmodulin-dependent protein kinase type IV [K05869; EC 2.7.11.17]
SHC1 (124521760): SHC-transforming protein 1 [K06279]
RB1 (124512196): retinoblastoma-associated protein [K06618]
E2F3 (124528848): transcription factor E2F3 [K06620]
124525759: cyclin-dependent kinase inhibitor 2A [K06621]
CDKN1A (124528296): cyclin-dependent kinase inhibitor 1A [K06625]
MDM2 (124501378): E3 ubiquitin-protein ligase Mdm2 [K06643; EC 2.3.2.27]
MTOR (124514798): serine/threonine-protein kinase mTOR [K07203; EC 2.7.11.1]
KRAS (124502703): GTPase KRas [K07827]
NRAS (124516245): GTPase NRas [K07828]
TGFA (124503927): transforming growth factor, alpha [K08774]
CAMK1D (124502558): calcium/calmodulin-dependent protein kinase type 1D isoform X1 [K08794; EC 2.7.11.17]
CAMK1G (124510419): calcium/calmodulin-dependent protein kinase type 1G [K08794; EC 2.7.11.17]
CAMK1 (124523178): calcium/calmodulin-dependent protein kinase type 1 isoform X1 [K08794; EC 2.7.11.17]
ARAF (124509491): serine/threonine-protein kinase A-Raf [K08845; EC 2.7.11.1]
E2F2 (124515072): transcription factor E2F2 [K09389]
DDB2 (124504922): DNA damage-binding protein 2 isoform X1 [K10140]
BAK1 (124528274): Bcl-2 homologous antagonist/killer [K14021]
PDGFB (124502365): platelet-derived growth factor subunit B [K17386]
SHC2 (124527699): SHC-transforming protein 2 [K17447]
SHC3 (124524856): SHC-transforming protein 3 [K17448]
SHC4 (124508608): SHC-transforming protein 4 [K17449]
E2F1 (124503500): transcription factor E2F1 [K17454]
PRKCB (124517730): protein kinase C beta type isoform X1 [K19662; EC 2.7.11.13]
PRKCG (124527789): protein kinase C gamma type [K19663; EC 2.7.11.13]
